Organism: Trifolium pratense
Source: MapMan bin assignment (PLAZA 5.0)

Genes assigned to this bin (4):
TPR.G24545 TPR.G31350 TPR.G20266 TPR.G14002

MapMan bin: Solute transport > channels > MIP family > tonoplast intrinsic protein (TIP)
Identifier: 24.3.1.3
Parent bin: Solute transport > channels > MIP family
